# Propanoate metabolism - Kerstersia gyiorum
KEGG pathway kgy00640
Organism: Kerstersia gyiorum (Prokaryotes > Bacteria > Betaproteobacteria > Kerstersia)
The steps and any description are KEGG's general ones. This genome's genes are matched to them by orthology.
Class: Metabolism > Carbohydrate metabolism

[Reactions]
Propenoyl-CoA <=> 3-Hydroxypropionyl-CoA. 3-Hydroxypropionyl-CoA <=> Propenoyl-CoA + H2O (R03045, EC 4.2.1.17). Catalysed by 3-hydroxyacyl-CoA dehydrogenase / enoyl-CoA hydratase / 3-hydroxybutyryl-CoA epimerase: EHF36_02285.
3-Oxopropanoate => Acetyl-CoA. 3-Oxopropanoate + CoA + NAD+ <=> Acetyl-CoA + CO2 + NADH + H+ (R00705, EC 1.2.1.18, 1.2.1.27). Catalysed by malonate-semialdehyde dehydrogenase (acetylating) / methylmalonate-semialdehyde dehydrogenase: EHF36_14785, EHF36_10815.
3-Oxopropanoate => Acetyl-CoA. 3-Oxopropanoate + CoA + NADP+ <=> Acetyl-CoA + CO2 + NADPH + H+ (R00706, EC 1.2.1.18). Catalysed by malonate-semialdehyde dehydrogenase (acetylating) / methylmalonate-semialdehyde dehydrogenase: EHF36_14785, EHF36_10815.
Propanoyl-CoA => (S)-Methylmalonyl-CoA. ATP + Propanoyl-CoA + HCO3- <=> ADP + Orthophosphate + (S)-Methylmalonyl-CoA (R01859, EC 6.4.1.3). Catalysed by acetyl-CoA/propionyl-CoA/long-chain acyl-CoA carboxylase, biotin carboxylase, biotin carboxyl carrier protein: EHF36_05175.
Oxaloacetate + Propanoyl-CoA <=> 2-Methylcitrate. 2-Methylcitrate + CoA <=> Propanoyl-CoA + Oxaloacetate + H2O (R00931, EC 2.3.3.5). Catalysed by 2-methylcitrate synthase: EHF36_13630.
2-Methylcitrate => (Z)-But-2-ene-1,2,3-tricarboxylate. 2-Methylcitrate <=> (Z)-But-2-ene-1,2,3-tricarboxylate + H2O (R04424, EC 4.2.1.79). Catalysed by 2-methylcitrate dehydratase: EHF36_13625, EHF36_02240.
(Z)-But-2-ene-1,2,3-tricarboxylate <=> (2S,3R)-3-Hydroxybutane-1,2,3-tricarboxylate. (2S,3R)-3-Hydroxybutane-1,2,3-tricarboxylate <=> (Z)-But-2-ene-1,2,3-tricarboxylate + H2O (R04425, EC 4.2.1.99). Catalysed by aconitate hydratase 2 / 2-methylisocitrate dehydratase: acnB (EHF36_10750).
Propanoyl-CoA <=> Propionyladenylate. Propionyladenylate + CoA <=> AMP + Propanoyl-CoA (R00926, EC 6.2.1.1). Catalysed by acetyl-CoA synthetase: EHF36_13385, acs (EHF36_01775).
Propionyladenylate <=> Propanoate. ATP + Propanoate <=> Diphosphate + Propionyladenylate (R01354, EC 6.2.1.1). Catalysed by acetyl-CoA synthetase: EHF36_13385, acs.
Propanoate <=> Propanoyl-CoA. ATP + Propanoate + CoA <=> ADP + Orthophosphate + Propanoyl-CoA (R00920, EC 6.2.1.13). Catalysed by acetate---CoA ligase (ADP-forming): EHF36_03775.
Propanoyl phosphate <=> Propanoyl-CoA. Propanoyl-CoA + Orthophosphate <=> Propanoyl phosphate + CoA (R00921, EC 2.3.1.8). Catalysed by phosphate acetyltransferase: EHF36_09875.
Enzyme N6-(dihydrolipoyl)lysine => Enzyme N6-(lipoyl)lysine. Enzyme N6-(dihydrolipoyl)lysine + NAD+ <=> Enzyme N6-(lipoyl)lysine + NADH + H+ (R07618, EC 1.8.1.4). Catalysed by dihydrolipoyl dehydrogenase: lpdA (EHF36_08795), EHF36_08860, lpdA (EHF36_11540).
Propanoate <=> Propanoyl-CoA. Acetyl-CoA + Propanoate <=> Acetate + Propanoyl-CoA (R00928, EC 2.8.3.1). Catalysed by propionate CoA-transferase: EHF36_07010.
Propanoate <=> Propanoyl phosphate. ATP + Propanoate <=> ADP + Propanoyl phosphate (R01353, EC 2.7.2.1). Catalysed by acetate kinase: EHF36_09870.
Propenoyl-CoA => Propanoyl-CoA. Propanoyl-CoA + NADP+ <=> Propenoyl-CoA + NADPH + H+ (R00919, EC 1.3.1.-). Catalysed by acrylyl-CoA reductase (NADPH): EHF36_01885.
3-Oxopropanoate <=> beta-Alanine. L-Alanine + 3-Oxopropanoate <=> Pyruvate + beta-Alanine (R00907, EC 2.6.1.18). Catalysed by beta-alanine--pyruvate transaminase: EHF36_14790.
Acetyl-CoA => Malonyl-CoA. ATP + Acetyl-CoA + HCO3- <=> ADP + Orthophosphate + Malonyl-CoA (R00742, EC 6.4.1.2). Catalysed by acetyl-CoA carboxylase, biotin carboxylase subunit: accC (EHF36_00950); acetyl-CoA carboxylase carboxyl transferase subunit alpha: EHF36_12045; acetyl-CoA carboxylase carboxyl transferase subunit beta: EHF36_13885; acetyl-CoA carboxylase biotin carboxyl carrier protein: EHF36_00945; acetyl-CoA/propionyl-CoA/long-chain acyl-CoA carboxylase, biotin carboxylase, biotin carboxyl carrier protein: EHF36_05175.
(S)-Methylmalonate semialdehyde => Propanoyl-CoA. (S)-Methylmalonate semialdehyde + CoA + NAD+ <=> Propanoyl-CoA + CO2 + NADH + H+ (R00935, EC 1.2.1.27). Catalysed by malonate-semialdehyde dehydrogenase (acetylating) / methylmalonate-semialdehyde dehydrogenase: EHF36_14785, EHF36_10815.
Succinate <=> Succinyl-CoA. ATP + Succinate + CoA <=> ADP + Orthophosphate + Succinyl-CoA (R00405, EC 6.2.1.5). Catalysed by succinyl-CoA synthetase alpha subunit: sucD (EHF36_05500); succinyl-CoA synthetase beta subunit: EHF36_05495.
(S)-Lactate <=> Lactoyl-CoA. Lactoyl-CoA + Propanoate <=> (S)-Lactate + Propanoyl-CoA (R01449, EC 2.8.3.1). Catalysed by propionate CoA-transferase: EHF36_07010.
